TRNA-queuosine biosynthesis in Brochothrix campestris FSL F6-1037

Class: tRNA modification. Proteins placed by automatic annotation (unreviewed entries).

Member: tRNA-guanosine(34) preQ1 transglycosylase (EC 2.4.2.29). Genes: tgt (BCAMP_02410, W7D136)
  7-aminomethyl-7-carbaguanine + guanosine(34) in tRNA = 7-aminomethyl-7-carbaguanosine(34) in tRNA + guanine [RHEA:24104]
